A KEGG organism pathway
Organism: Brachyistius frenatus (kelp perch) (Eukaryotes > Animals > Fishes > other Teleostei)
Derived from the reference map by orthology, which does not show that the pathway is active here.

[Interactions and regulation (reference wiring, genes placed by orthology)]
* fjx1 inhibits dchs2/dchs1b/138626020 [DCHS1_2].
* dchs2/dchs1b/138626020 [DCHS1_2] binds fat4/138625954 [FAT4].
* csnk1e/138622496 [CSNK1E] activates fat4/138625954 [FAT4] by phosphorylation.
* lix1l activates fat4/138625954 [FAT4].
* llgl1/llgl2 inhibits prkci.
* prkci indirectly activates rassf2b/rassf4a.
* actb1/actb2 indirectly inhibits lats2/lats1.
* lats2/lats1 inhibits yap1/138634685 [YAP1] by phosphorylation.
* rerea/rereb binds fat4/138625954 [FAT4].
* fjx1 activates fat4/138625954 [FAT4].
* mapk10 group (mapk10, mapk8a, mapk8b, mapk9) indirectly inhibits lats2/lats1.
* nf2a/nf2b binds wwc1.
* nf2a/nf2b activates sav1.
* wwc1 activates sav1.
* The complex of yap1/138634685 [YAP1] + tead3a group (tead3a, tead1b, tead4, tead1a, 138616653 [TEAD]) induces expression of ccne1/ccne2/138631658 [CCNE], 138614373 [MYC], wwc1, fjx1 and wnt1.
* wtip/ajuba/138617894 [AJUBA] inhibits sav1 and lats2/lats1.
* llgl1/llgl2 indirectly inhibits yap1/138634685 [YAP1].
* The complex of tshz1 group (tshz1, tshz3a, tshz3b, 138617781 [TSHZ], 138628081 [TSHZ]) + yap1/138634685 [YAP1] induces expression of 138614373 [MYC].

[Genes]
* wnt1 (138614773): wingless-type MMTV integration site family, member 1 [K03209]
* ppp2r1bb (138616274): serine/threonine-protein phosphatase 2A regulatory subunit A [K03456]
* pard3aa (138620653): partitioning defective protein 3 [K04237]
* pard3ab (138626915): partitioning defective protein 3 [K04237]
* 138617652: serine/threonine-protein phosphatase 2A regulatory subunit B [K04354]
* ppp2r2ba (138620009): serine/threonine-protein phosphatase 2A regulatory subunit B [K04354]
* ppp2r2ca (138620311): serine/threonine-protein phosphatase 2A regulatory subunit B [K04354]
* ppp2r2aa (138621586): serine/threonine-protein phosphatase 2A regulatory subunit B [K04354]
* ppp2r2ab (138624805): serine/threonine-protein phosphatase 2A regulatory subunit B [K04354]
* 138633522: serine/threonine-protein phosphatase 2A regulatory subunit B [K04354]
* 138614373: transcriptional regulator Myc-B-like [K04377]
* 138620116: serine/threonine-protein phosphatase 2A catalytic subunit alpha isoform-like [K04382; EC 3.1.3.16]
* ppp2cab (138632204): (RefSeq) serine/threonine-protein phosphatase 2A catalytic subunit alpha isoform [K04382; EC 3.1.3.16]
* 138637088: serine/threonine-protein phosphatase 2A catalytic subunit beta isoform [K04382; EC 3.1.3.16]
* mapk10 (138628049): mitogen-activated protein kinase 8/9/10 (c-Jun N-terminal kinase) [K04440; EC 2.7.11.24]
* mapk8a (138632370): mitogen-activated protein kinase 8/9/10 (c-Jun N-terminal kinase) [K04440; EC 2.7.11.24]
* mapk8b (138633257): mitogen-activated protein kinase 8/9/10 (c-Jun N-terminal kinase) [K04440; EC 2.7.11.24]
* mapk9 (138633657): mitogen-activated protein kinase 8/9/10 (c-Jun N-terminal kinase) [K04440; EC 2.7.11.24]
* smad1 (138615566): mothers against decapentaplegic homolog 1 [K04676]
* rerea (138615414): arginine-glutamic acid dipeptide repeats protein [K05628]
* rereb (138616391): arginine-glutamic acid dipeptide repeats protein [K05628]
* actb1 (138615823): actin beta/gamma 1 [K05692]
* actb2 (138622516): actin beta/gamma 1 [K05692]
* prkci (138617392): atypical protein kinase C iota type [K06069; EC 2.7.11.13]
* pals1b (138626710): MAGUK p55 subfamily member 5 [K06091]
* pals1a (138632125): MAGUK p55 subfamily member 5 [K06091]
* pard6gb (138620314): partitioning defective protein 6 [K06093]
* pard6b (138626609): partitioning defective protein 6 [K06093]
* pard6a (138632787): partitioning defective protein 6 [K06093]
* llgl1 (138622562): (RefSeq) lethal(2) giant larvae protein homolog 1 isoform X1 [K06094]
* llgl2 (138635139): (RefSeq) LLGL scribble cell polarity complex component 2 [K06094]
* 138620315: multiple PDZ domain protein [K06095]
* ccne1 (138627494): (RefSeq) G1/S-specific cyclin-E1 [K06626]
* 138631658: G1/S-specific cyclin-E2-like [K06626]
* ccne2 (138633584): (RefSeq) G1/S-specific cyclin-E2 [K06626]
* ywhae1 (138626078): 14-3-3 protein epsilon [K06630]
* 138627435: 14-3-3 protein epsilon [K06630]
* 138622232: MOB kinase activator 1 [K06685]
* mob1a (138634550): MOB kinase activator 1 [K06685]
* lats2 (138629608): serine/threonine-protein kinase LATS1/2 [K08791; EC 2.7.11.1]
* lats1 (138630853): serine/threonine-protein kinase LATS1/2 [K08791; EC 2.7.11.1]
* 138622496: casein kinase 1, epsilon [K08960; EC 2.7.11.1]
* csnk1e (138634948): casein kinase 1, epsilon [K08960; EC 2.7.11.1]
* 138617781: teashirt [K09236]
* tshz1 (138620556): teashirt [K09236]
* tshz3a (138624775): teashirt [K09236]
* tshz3b (138627489): teashirt [K09236]
* 138628081: teashirt [K09236]
* tead3a (138614560): transcriptional enhancer factor [K09448]
* 138616653: transcriptional enhancer factor [K09448]
* tead1b (138618020): transcriptional enhancer factor [K09448]
* tead4 (138619095): transcriptional enhancer factor [K09448]
* tead1a (138630700): transcriptional enhancer factor [K09448]
* rassf2b (138626259): Ras association domain-containing protein 2/4 [K09851]
* rassf4a (138632397): Ras association domain-containing protein 2/4 [K09851]
* tp63 (138624133): tumor protein p63 [K10149]
* 138624495: discs large homolog 1-like protein isoform X1 [K12076]
* 138635402: disks large homolog 1-like isoform X1 [K12076]
* scrib (138619741): protein scribble [K16175]
* dchs2 (138615877): protocadherin-16/23 [K16507]
* 138626020: protocadherin-16/23 [K16507]
* dchs1b (138634144): protocadherin-16/23 [K16507]
* 138625954: protocadherin Fat 4 [K16669]
* fat4 (138631522): protocadherin Fat 4 [K16669]
* lix1l (138620506): LIX1-like protein [K16673]
* fjx1 (138622816): four-jointed box protein 1 [K16674]
* 138623714: palmitoyltransferase ZDHHC18-B-like [K16675; EC 2.3.1.225]
* 138632950: palmitoyltransferase ZDHHC14-like isoform X1 [K16675; EC 2.3.1.225]
* limd1b (138621707): lipoma-prefererred partner [K16676]
* lpp (138624122): lipoma-prefererred partner [K16676]
* wtip (138616235): LIM domain-containing protein [K16682]
* 138617894: LIM domain-containing protein [K16682]
* ajuba (138633008): LIM domain-containing protein [K16682]
* nf2a (138631425): merlin [K16684]
* nf2b (138633537): merlin [K16684]
* wwc1 (138631523): protein KIBRA [K16685]
* sav1 (138632232): scaffold protein salvador [K16686]
* yap1 (138631392): transcriptional coactivator YAP1 [K16687]
* 138634685: transcriptional coactivator YAP1 [K16687]
* 138617119: discs large protein 5 [K24050]
* dlg5a (138617600): discs large protein 5 [K24050]

The pathway described above: Hippo signaling pathway - fly - Brachyistius frenatus (kelp perch)
KEGG pathway bfre04391
Class: Environmental Information Processing > Signal transduction
